One subsystem of AGORA2 Streptococcus oralis subsp tigurinus 2425, a genome-scale metabolic model of Streptococcus oralis subsp tigurinus 2425, version 2.01: 23 reactions and 17 genes.

reaction | equation | compartment | EC | gene rule | PMID
Carbamoyl-Phosphate Synthase (Glutamine-Hydrolysing) | 2 ATP + L-glutamine + H2O + Bicarbonate -> 2 ADP + Carbamoyl phosphate + L-glutamate + 2 H+ + phosphate | cytosol | 6.3.5.5 | L697_RS14695 and L697_RS14690 | -
aspartate carbamoyltransferase | L-aspartate + Carbamoyl phosphate -> N-Carbamoyl-L-aspartate + H+ + phosphate | cytosol | 2.1.3.2 | L697_RS14685 | -
Dihydroorotase | (S)-dihydroorotate + H2O <-> N-Carbamoyl-L-aspartate + H+ | cytosol | 3.5.2.3 | L697_RS16085 | -
CTP Synthase (Glutamine) | ATP + L-glutamine + H2O + UTP -> ADP + CTP + L-glutamate + 2 H+ + phosphate | cytosol | 6.3.4.2 | L697_RS18805 | -
dihydoorotic acid dehydrogenase (quinone8) | (S)-dihydroorotate + Ubiquinone-8 -> Orotate + Ubiquinol-8 | cytosol | 1.3.5.2 | L697_RS14930 and (L697_RS14935 or L697_RS16955) | -
Orotidine-5-phosphate pyrophosphate phosphoribosyltransferase | Orotate + 5-Phospho-alpha-D-ribose 1-diphosphate -> Orotidine 5-phosphate + Diphosphate | cytosol | 2.4.2.10 | L697_RS12675 | -
Orotidine-5-Phosphate Decarboxylase | H+ + Orotidine 5-phosphate -> CO2 + UMP | cytosol | 4.1.1.23 | L697_RS12670 | -
dihydroorotic acid (menaquinone-8) | (S)-dihydroorotate + Menaquinone 8 -> Menaquinol 8 + Orotate | cytosol | 1.3.5.2 | (L697_RS16955 or L697_RS14935) and L697_RS14930 | -
Uridine Kinase (ATP:Uridine) | ATP + Uridine -> ADP + H+ + UMP | cytosol | 2.7.1.213, 2.7.1.48 | L697_RS16585 | -
cytidine kinase (dCTP:Cytidine) | Cytidine + dCTP -> CMP + dCDP + H+ | cytosol | 2.7.1.48 | L697_RS16585 | -
cytidine kinase (dUTP:Cytidine) | Cytidine + dUTP -> CMP + dUDP + H+ | cytosol | 2.7.1.48 | L697_RS16585 | -
cytidine kinase (dATP:Cytidine) | Cytidine + dATP -> CMP + dADP + H+ | cytosol | 2.7.1.48 | L697_RS16585 | -
cytidine kinase (dGTP:Cytidine) | Cytidine + dGTP -> CMP + dGDP + H+ | cytosol | 2.7.1.48 | L697_RS16585 | -
cytidine kinase (dTTP:Cytidine) | Cytidine + dTTP -> CMP + dTDP + H+ | cytosol | 2.7.1.48 | L697_RS16585 | -
uridine kinase (GTP:Uridine) | GTP + Uridine -> GDP + H+ + UMP | cytosol | 2.7.1.48 | L697_RS16585 | -
uridine kinase (ITP:Uridine) | ITP(3-) + Uridine -> H+ + IDP(3-) + UMP | cytosol | 2.7.1.48 | L697_RS16585 | -
uridine kinase (UTP:Uridine) | Uridine + UTP -> H+ + UDP + UMP | cytosol | 2.7.1.48 | L697_RS16585 | -
uridine kinase (dCTP:Uridine) | dCTP + Uridine -> dCDP + H+ + UMP | cytosol | 2.7.1.48 | L697_RS16585 | -
uridine kinase (dUTP:Uridine) | dUTP + Uridine -> dUDP + H+ + UMP | cytosol | 2.7.1.48 | L697_RS16585 | -
uridine kinase (dATP:Uridine) | dATP + Uridine -> dADP + H+ + UMP | cytosol | 2.7.1.48 | L697_RS16585 | -
uridine kinase (dGTP:Uridine) | dGTP + Uridine -> dGDP + H+ + UMP | cytosol | 2.7.1.48 | L697_RS16585 | -
uridine kinase (dTTP:Uridine) | dTTP + Uridine -> dTDP + H+ + UMP | cytosol | 2.7.1.48 | L697_RS16585 | -
yUMP synthetase | alpha-D-Ribose 5-phosphate + uracil <-> H2O + Pseudouridine 5-phosphate | cytosol | 4.2.1.70 | (L697_RS16590 and L697_RS12480) or ((L697_RS17420 or L697_RS12630) and unknown genes and L697_RS17870 and L697_RS14805 and unknown gene) | -

Genes: L697_RS14685, L697_RS14695, L697_RS14690, L697_RS18805, L697_RS14930, L697_RS14935, L697_RS16955, L697_RS16085, L697_RS12670, L697_RS12675, L697_RS16585, L697_RS16590, L697_RS12480, L697_RS17420, L697_RS12630, L697_RS17870, L697_RS14805

Subsystem: Pyrimidine synthesis